PIEZO1: predicted functional interactions
Reactome functional interaction network. Organism: Homo sapiens.

PIEZO1 has a predicted functional interaction (classifier score) with ATP2A1 (0.91), ATP2A3 (0.91).